Cellulose degradation in Auricularia subglabra TFB-10046 SS5

Class: Glycan metabolism. Proteins placed by automatic annotation (unreviewed entries).

Other members. Genes: AURDEDRAFT_92145 (J0WV06)
